Triacylglycerol biosynthesis in Schizosaccharomyces octosporus yFS286

Class: Glycerolipid metabolism. Proteins placed by automatic annotation (unreviewed entries).

Member: diacylglycerol O-acyltransferase (EC 2.3.1.20). Genes: SOCG_03719 (S9PUW2)
  an acyl-CoA + a 1,2-diacyl-sn-glycerol = a triacyl-sn-glycerol + CoA [RHEA:10868]
